UDP-alpha-D-xylose biosynthesis in Solemya pervernicosa gill symbiont

Class: Nucleotide-sugar biosynthesis. Proteins placed by automatic annotation (unreviewed entries).

Other members. Genes: BOW53_02150 (A0A1T2L9P9)
